Chorismate biosynthesis in Capnocytophaga canimorsus Cc5

Class: Metabolic intermediate biosynthesis. Proteins placed by automatic annotation (unreviewed entries).

Sub-pathway: chorismate from D-erythrose 4-phosphate and phosphoenolpyruvate
Step 3 of 7: 3-dehydroquinate dehydratase (EC 4.2.1.10). Genes: aroQ (Ccan_13590, F9YQ56)
  3-dehydroquinate = 3-dehydroshikimate + H2O [RHEA:21096]
Step 5 of 7: shikimate kinase (EC 2.7.1.71). Genes: aroK (Ccan_06170, F9YSZ5)
  shikimate + ATP = 3-phosphoshikimate + ADP + H(+) [RHEA:13121]
Step 6 of 7: 3-phosphoshikimate 1-carboxyvinyltransferase (EC 2.5.1.19). Genes: Ccan_02670 (F9YQV2)
  3-phosphoshikimate + phosphoenolpyruvate = 5-O-(1-carboxyvinyl)-3-phosphoshikimate + phosphate [RHEA:21256]
Step 7 of 7: chorismate synthase (EC 4.2.3.5). Genes: aroC (Ccan_11290, F9YVT1)
  5-O-(1-carboxyvinyl)-3-phosphoshikimate = chorismate + phosphate [RHEA:21020]
